Pathway: Fatty acid biosynthesis - Acinetobacter corruptisaponis
KEGG pathway acot00061
Organism: Acinetobacter corruptisaponis (Prokaryotes > Bacteria > other Gammaproteobacteria > Acinetobacter)
Derived from the reference map by orthology, which does not show that the pathway is active here.
Only part of this genome's gene assignments is listed here.
Class: Metabolism > Lipid metabolism

Fatty acid biosynthesis, elongation (module M00083, complete in this genome):
Step 1: Acetyl-[acyl-carrier protein] + Malonyl-[acyl-carrier protein] => Acetoacetyl-[acp]. Acetyl-[acyl-carrier protein] + Malonyl-[acyl-carrier protein] <=> Acetoacetyl-[acp] + CO2 + Acyl-carrier protein (R04355, EC 2.3.1.41). Catalysed by 3-oxoacyl-[acyl-carrier-protein] synthase I: QLH32_15385.
Step 2: Acetoacetyl-[acp] <=> (3R)-3-Hydroxybutanoyl-[acyl-carrier protein]. Reaction R04533.
Step 3: (3R)-3-Hydroxybutanoyl-[acyl-carrier protein] <=> But-2-enoyl-[acyl-carrier protein]. (3R)-3-Hydroxybutanoyl-[acyl-carrier protein] <=> But-2-enoyl-[acyl-carrier protein] + H2O (R04428, EC 4.2.1.59). Catalysed by 3-hydroxyacyl-[acyl-carrier-protein] dehydratase: fabZ (QLH32_01960).
Step 4: But-2-enoyl-[acyl-carrier protein] <=> Butyryl-[acp]. Reaction R04429 or R04430.
Step 5: Butyryl-[acp] + Malonyl-[acyl-carrier protein] => 3-Oxohexanoyl-[acp]. Butyryl-[acp] + Malonyl-[acyl-carrier protein] <=> 3-Oxohexanoyl-[acp] + CO2 + Acyl-carrier protein (R04952, EC 2.3.1.41). Catalysed by 3-oxoacyl-[acyl-carrier-protein] synthase I: QLH32_15385.
Step 6: 3-Oxohexanoyl-[acp] <=> (3R)-3-Hydroxyhexanoyl-[acyl-carrier protein]. Reaction R04953.
Step 7: (3R)-3-Hydroxyhexanoyl-[acyl-carrier protein] <=> trans-Hex-2-enoyl-[acp]. (3R)-3-Hydroxyhexanoyl-[acyl-carrier protein] <=> trans-Hex-2-enoyl-[acp] + H2O (R04954, EC 4.2.1.59). Catalysed by 3-hydroxyacyl-[acyl-carrier-protein] dehydratase: fabZ.
Step 8: trans-Hex-2-enoyl-[acp] <=> Hexanoyl-[acp]. Reaction R04955 or R04956.
Step 9: Hexanoyl-[acp] + Malonyl-[acyl-carrier protein] => 3-Oxooctanoyl-[acp]. Hexanoyl-[acp] + Malonyl-[acyl-carrier protein] <=> 3-Oxooctanoyl-[acp] + CO2 + Acyl-carrier protein (R04957, EC 2.3.1.41). Catalysed by 3-oxoacyl-[acyl-carrier-protein] synthase I: QLH32_15385.
Step 10: 3-Oxooctanoyl-[acp] <=> (3R)-3-Hydroxyoctanoyl-[acyl-carrier protein]. Reaction R04536.
Step 11: (3R)-3-Hydroxyoctanoyl-[acyl-carrier protein] <=> trans-Oct-2-enoyl-[acp]. (3R)-3-Hydroxyoctanoyl-[acyl-carrier protein] <=> trans-Oct-2-enoyl-[acp] + H2O (R04537, EC 4.2.1.59). Catalysed by 3-hydroxyacyl-[acyl-carrier-protein] dehydratase: fabZ.
Step 12: trans-Oct-2-enoyl-[acp] <=> Octanoyl-[acp]. Reaction R04958 or R04959.
Step 13: Octanoyl-[acp] + Malonyl-[acyl-carrier protein] => 3-Oxodecanoyl-[acp]. Octanoyl-[acp] + Malonyl-[acyl-carrier protein] <=> 3-Oxodecanoyl-[acp] + CO2 + Acyl-carrier protein (R04960, EC 2.3.1.41). Catalysed by 3-oxoacyl-[acyl-carrier-protein] synthase I: QLH32_15385.
Step 14: 3-Oxodecanoyl-[acp] <=> (3R)-3-Hydroxydecanoyl-[acyl-carrier protein]. Reaction R04534.
Step 15: (3R)-3-Hydroxydecanoyl-[acyl-carrier protein] <=> trans-Dec-2-enoyl-[acp]. (3R)-3-Hydroxydecanoyl-[acyl-carrier protein] <=> trans-Dec-2-enoyl-[acp] + H2O (R04535, EC 4.2.1.59). Catalysed by 3-hydroxyacyl-[acyl-carrier-protein] dehydratase: fabZ.
Step 16: trans-Dec-2-enoyl-[acp] <=> Decanoyl-[acp]. Reaction R04961 or R04962.
Step 17: Decanoyl-[acp] + Malonyl-[acyl-carrier protein] => 3-Oxododecanoyl-[acp]. Decanoyl-[acp] + Malonyl-[acyl-carrier protein] <=> 3-Oxododecanoyl-[acp] + CO2 + Acyl-carrier protein (R04963, EC 2.3.1.41). Catalysed by 3-oxoacyl-[acyl-carrier-protein] synthase I: QLH32_15385.
Step 18: 3-Oxododecanoyl-[acp] <=> (3R)-3-Hydroxydodecanoyl-[acyl-carrier protein]. Reaction R04964.
Step 19: (3R)-3-Hydroxydodecanoyl-[acyl-carrier protein] <=> trans-Dodec-2-enoyl-[acp]. (3R)-3-Hydroxydodecanoyl-[acyl-carrier protein] <=> trans-Dodec-2-enoyl-[acp] + H2O (R04965, EC 4.2.1.59). Catalysed by 3-hydroxyacyl-[acyl-carrier-protein] dehydratase: fabZ.
Step 20: trans-Dodec-2-enoyl-[acp] <=> Dodecanoyl-[acyl-carrier protein]. Reaction R04724 or R04725.
Step 21: Dodecanoyl-[acyl-carrier protein] + Malonyl-[acyl-carrier protein] => 3-Oxotetradecanoyl-[acp]. Dodecanoyl-[acyl-carrier protein] + Malonyl-[acyl-carrier protein] <=> 3-Oxotetradecanoyl-[acp] + CO2 + Acyl-carrier protein (R04726, EC 2.3.1.41). Catalysed by 3-oxoacyl-[acyl-carrier-protein] synthase I: QLH32_15385.
Step 22: 3-Oxotetradecanoyl-[acp] <=> (3R)-3-Hydroxytetradecanoyl-[acyl-carrier protein]. Reaction R04566.
Step 23: (3R)-3-Hydroxytetradecanoyl-[acyl-carrier protein] <=> trans-Tetradec-2-enoyl-[acp]. (3R)-3-Hydroxytetradecanoyl-[acyl-carrier protein] <=> trans-Tetradec-2-enoyl-[acp] + H2O (R04568, EC 4.2.1.59). Catalysed by 3-hydroxyacyl-[acyl-carrier-protein] dehydratase: fabZ.
Step 24: trans-Tetradec-2-enoyl-[acp] <=> Tetradecanoyl-[acp]. Reaction R04966 or R04967.
Step 25: Tetradecanoyl-[acp] + Malonyl-[acyl-carrier protein] => 3-Oxohexadecanoyl-[acp]. Tetradecanoyl-[acp] + Malonyl-[acyl-carrier protein] <=> 3-Oxohexadecanoyl-[acp] + CO2 + Acyl-carrier protein (R04968, EC 2.3.1.41). Catalysed by 3-oxoacyl-[acyl-carrier-protein] synthase I: QLH32_15385.
Step 26: 3-Oxohexadecanoyl-[acp] <=> (3R)-3-Hydroxypalmitoyl-[acyl-carrier protein]. Reaction R04543.
Step 27: (3R)-3-Hydroxypalmitoyl-[acyl-carrier protein] <=> trans-Hexadec-2-enoyl-[acp]. (3R)-3-Hydroxypalmitoyl-[acyl-carrier protein] <=> trans-Hexadec-2-enoyl-[acp] + H2O (R04544, EC 4.2.1.59). Catalysed by 3-hydroxyacyl-[acyl-carrier-protein] dehydratase: fabZ.
Step 28: trans-Hexadec-2-enoyl-[acp] <=> Hexadecanoyl-[acp]. Reaction R04969 or R04970.

Further reactions:
Acetyl-CoA <=> Malonyl-CoA. ATP + Acetyl-CoA + HCO3- <=> ADP + Orthophosphate + Malonyl-CoA (R00742, EC 6.4.1.2). Catalysed by acetyl-CoA carboxylase, biotin carboxylase subunit: accC (QLH32_02210); acetyl-CoA carboxylase carboxyl transferase subunit beta: accD (QLH32_07715); acetyl-CoA carboxylase biotin carboxyl carrier protein: accB (QLH32_02205).
Malonyl-CoA => Malonyl-[acyl-carrier protein]. Malonyl-CoA + Acyl-carrier protein <=> CoA + Malonyl-[acyl-carrier protein] (R01626, EC 2.3.1.39). Catalysed by [acyl-carrier-protein] S-malonyltransferase: fabD (QLH32_15150).
Acyl-[acyl-carrier protein] + Malonyl-[acyl-carrier protein] => 3-Oxoacyl-[acyl-carrier protein]. Acyl-[acyl-carrier protein] + Malonyl-[acyl-carrier protein] <=> 3-Oxoacyl-[acyl-carrier protein] + CO2 + Acyl-carrier protein (R02768, EC 2.3.1.41). Catalysed by 3-oxoacyl-[acyl-carrier-protein] synthase I: QLH32_15385.
(3R)-3-Hydroxyacyl-[acyl-carrier protein] <=> trans-2,3-Dehydroacyl-[acyl-carrier protein]. (3R)-3-Hydroxyacyl-[acyl-carrier protein] <=> trans-2,3-Dehydroacyl-[acyl-carrier protein] + H2O (R10208, EC 4.2.1.59). Catalysed by 3-hydroxyacyl-[acyl-carrier-protein] dehydratase: fabZ.
Hexadecanoyl-[acp] + Malonyl-[acyl-carrier protein] => 3-Oxostearoyl-[acp]. Hexadecanoyl-[acp] + Malonyl-[acyl-carrier protein] <=> 3-Oxostearoyl-[acp] + Acyl-carrier protein + CO2 (R07762, EC 2.3.1.41). Catalysed by 3-oxoacyl-[acyl-carrier-protein] synthase I: QLH32_15385.
(3R)-3-Hydroxyoctadecanoyl-[acyl-carrier protein] <=> (2E)-Octadecenoyl-[acp]. (3R)-3-Hydroxyoctadecanoyl-[acyl-carrier protein] <=> (2E)-Octadecenoyl-[acp] + H2O (R07764, EC 2.3.1.-, 4.2.1.-). Catalysed by 3-hydroxyacyl-[acyl-carrier-protein] dehydratase: fabZ.

Modules complete in this genome:
Fatty acid biosynthesis, elongation (M00083)
